PRPP biosynthesis I

Organism: Setaria viridis
Source: Plant Reactome R-SVI-1119278

Inferred computationally, by protein orthology, from the curated rice pathway; names of forms and residue numbers follow that pathway's proteins.

Parent pathway: Nucleotide metabolism

Steps:

Reaction 1: ribose-phosphate diphosphokinase
Equation: ATP + R5P => AMP + PRPP
Location: cytosol
Catalyst: ribose phosphate diphosphokinase, ribose phosphate diphosphokinase activity (EC 2.7.6.1)
Where:
  R5P = D-ribofuranose 5-phosphate(2-)
  PRPP = 5-O-phosphonato-alpha-D-ribofuranosyl diphosphate(5-)
  ribose phosphate diphosphokinase = any of LOC117855721, LOC117853800, LOC117840500, LOC140223288

Members (4): LOC117840500, LOC117853800, LOC117855721, LOC140223288